Exchange and demand reactions in Trichococcus pasteurii DSM 2381
Subsystem of EMBL GEMs Trichococcus pasteurii DSM 2381, a genome-scale metabolic model of Trichococcus pasteurii DSM 2381. It holds 157 reactions.

Boundary reactions, extracellular space, both ways: D-Glucose; H2O; 1,3-Propanediol; Meso-2,6-Diaminoheptanedioate; 2-Dehydro-D-gluconate; H+; 2 Hydroxymethyl phenol; 2-Phosphoglycolate; L-Leucine; L-alanine-D-glutamate-meso-2,6-diaminoheptanedioate; L-Alanine; Chloride; Dextrin; L-Arabinose; L Arabinitol; Acetoacetate; Acetaldehyde; Acetate; Choline; N-Acetyl-D-mannosamine; Phosphate; Riboflavin; Ammonium; Adenine; L-Malate; D-Alanyl-D-alanine; D-Alanine; L-Glutamine; Glycine; L-Serine; L-Threonine; L-Arginine; Cys-Gly; Maltose; Maltotriose; N-Acetyl-D-glucosamine(anhydrous)N-Acetylmuramic acid; D Arabinose; Fe3+; Arbutin; L-Lysine; Ornithine; L-Ascorbate; Arsenite; Arsenate; Potassium; L-Proline; Cellobiose; Methanol; Alpha Methyl D glucoside; Beta Methylglucoside; Butanol; Calcium; 1,5-Diaminopentane; Citrate; L-Citrulline; Magnesium; Mn2+; Co2+; Zinc; Succinate; Formate; Oxalate; CO2; Cu2+; Cu+; O2; L-Cystathionine; L-Glutamate; Deoxycytidine; D-Serine; Ethanolamine; Ethanol; H2; Fe2+; Enterochelin; Fe-enterobactin; Folate; D-Fructose; D-Galactose; D-Glucosamine; Reduced glutathione; D Gluconate; D-Glucuronate; Beta-1,3/1,4-glucan (Barley, n=6, Glc beta1->3,4 Glc); Beta-1,3/1,4-glucan (Barley, n=4, Glc beta1->3,4 Glc); Glycine betaine; Glycolate; Glycerol; Oxidized glutathione; Hydrogen peroxide; Guanine; Hydrogen sulfide; Protoheme; L-Histidine; 4-Hydroxyphenylacetate; Hydroquinone; Hypoxanthine; Taurine; Isocitrate; L-Isoleucine; Alpha L Arabinan; Lactose; Laminaribiose; Maltoheptaose; D-Mannose; Two linked disacharide pentapeptide murein units (uncrosslinked, middle of chain); Two disacharide linked murein units, pentapeptide crosslinked tetrapeptide (A2pm->D-ala) (middle of chain); Two disacharide linked murein units, pentapeptide corsslinked tripeptide (A2pm->A2pm) (middle of chain); Three linked disacharide pentapeptide murein units (uncrosslinked, middle of chain); Three disacharide linked murein units (pentapeptide crosslinked tetrapeptide (A2pm->D-ala) tetrapeptide corsslinked tetrapeptide (A2pm->D-ala)) (middle of chain); Two disacharide linked murein units, tetrapeptide corsslinked tetrapeptide (A2pm->D-ala) (middle of chain); Three disacharide linked murein units (tetrapeptide crosslinked tetrapeptide (A2pm->D-ala) & tetrapeptide corsslinked tetrapeptide (A2pm->D-ala)) (middle of chain); Two linked disacharide pentapeptide and tetrapeptide murein units (uncrosslinked, middle of chain); Two linked disacharide tetrapeptide murein units (uncrosslinked, middle of chain); Two linked disacharide tetrapeptide and tripeptide murein units (uncrosslinked, middle of chain); Two linked disacharide pentapeptide and tripeptide murein units (uncrosslinked, middle of chain); Melibiose; L-Methionine; L Methionine S oxide; L methionine R oxide; S-Methyl-L-methionine; D-Mannitol; Undecaprenyl-diphospho-N-acetylmuramoyl-(N-acetylglucosamine)-L-ala-D-glu-meso-2,6-diaminopimeloyl-D-ala-D-ala; Undecaprenyl diphosphate; Nitrite; Nitrate; Propionate (n-C3:0); Putrescine; Pullulan (n=1200 repeat units, alpha-1,4 and alph-1,6 bounds); Pyruvate; Sulfate; Urate; L-Valine; Raffinose; Spermidine; Urea; D-Ribose; L-Rhamnose; Salicin; D-Sorbitol; Sulfur; Sucrose; L-tartrate; Thiamin; Toluene; Trehalose; Undecaprenyl phosphate; Uracil; Xanthine; Xylotriose.
Boundary reactions, extracellular space, both ways: D-Xylose; Xylobiose.
Boundary reactions, cytosol, leaves the system: 5'-deoxyribose; Aminoacetaldehyde; Lipoate (protein bound); (2R,4S)-2-methyl-2,3,3,4-tetrahydroxytetrahydrofuran; Siroheme.